RNA processing > pre-RNA splicing > U2-type-intron-specific major spliceosome > U2 small nuclear ribonucleoprotein particle (snRNP) > splicing factor 3B complex > component SF3B2/SAP145
Oryza sativa Japonica Group, MapMan bin assignment (MapMan store resource 541)

Identifier: 16.1.1.2.4.2
Parent bin: RNA processing > pre-RNA splicing > U2-type-intron-specific major spliceosome > U2 small nuclear ribonucleoprotein particle (snRNP) > splicing factor 3B complex

Genes assigned to this bin (1):
- LOC4331222 (uncharacterized LOC4331222)
